Cholesterol metabolism in Coprococcus comes ERR1022382
Subsystem of AGORA2 Coprococcus comes ERR1022382, a genome-scale metabolic model of Coprococcus comes ERR1022382, version 2.01. It holds 4 reactions and 4 genes.

1. Dimethylallyltranstransferase (DMATT), EC 2.5.1.1
   Dimethylallyl diphosphate + Isopentenyl diphosphate -> Geranyl diphosphate + Diphosphate  (cytosol)
   Genes: ERR1022382.contigs.RAST.CDS.1294 and unknown genes

2. Geranyltranstransferase (GRTT), EC 2.5.1.10
   Geranyl diphosphate + Isopentenyl diphosphate -> Farnesyl diphosphate + Diphosphate  (cytosol)
   Genes: unknown genes and ERR1022382.contigs.RAST.CDS.1294

3. Farnesyltranstransferase (FRTT), EC 2.5.1.29
   Farnesyl diphosphate + Isopentenyl diphosphate -> 2-trans,6-trans,10-trans-geranylgeranyl diphosphate(3-) + Diphosphate  (cytosol)
   Genes: ERR1022382.contigs.RAST.CDS.1428 or ERR1022382.contigs.RAST.CDS.2789

4. Farnesyltranstransferase (Trans, Trans, Cis-Geranylgeranyl Diphosphate-Generating) (FT), EC 2.5.1.-
   Farnesyl diphosphate + Isopentenyl diphosphate -> Diphosphate + trans,trans,cis-Geranylgeranyl diphosphate  (cytosol)
   Genes: ERR1022382.contigs.RAST.CDS.1659

Genes: ERR1022382.contigs.RAST.CDS.1294, ERR1022382.contigs.RAST.CDS.1428, ERR1022382.contigs.RAST.CDS.2789, ERR1022382.contigs.RAST.CDS.1659